7,8-dihydroneopterin triphosphate biosynthesis in Glaucomycena venus

Class: Cofactor biosynthesis. Proteins placed by automatic annotation (unreviewed entries).

Sub-pathway: 7,8-dihydroneopterin triphosphate from GTP
Step 1 of 1: GTP cyclohydrolase I (EC 3.5.4.16). Genes: MVEN_00276500 (A0A8H6YYM3)
  GTP + H2O = 7,8-dihydroneopterin 3'-triphosphate + formate + H(+) [RHEA:17473]

Not placed at a step:
Other members. Genes: MVEN_01274000 (A0A8H6Y714)
